MapMan bin: Cell cycle organisation > mitosis and meiosis > chromatin condensation > condensin I complex
Species: Setaria italica
Database: MapMan bin assignment (PLAZA 5.0)
Identifier: 13.3.1.2
Parent bin: Cell cycle organisation > mitosis and meiosis > chromatin condensation
Child terms with annotated genes: Cell cycle organisation > mitosis and meiosis > chromatin condensation > condensin I complex > component CAP-D2A (1); Cell cycle organisation > mitosis and meiosis > chromatin condensation > condensin I complex > component CAP-G (1); Cell cycle organisation > mitosis and meiosis > chromatin condensation > condensin I complex > component CAP-H (1)

Cell cycle organisation > mitosis and meiosis > chromatin condensation > condensin I complex > component CAP-D2A (1):
Seita.2G419100

Cell cycle organisation > mitosis and meiosis > chromatin condensation > condensin I complex > component CAP-G (1):
Seita.4G113500

Cell cycle organisation > mitosis and meiosis > chromatin condensation > condensin I complex > component CAP-H (1):
Seita.5G189000
